EMBL GEMs Streptococcus minor DSM 17118: Lipopolysaccharide Biosynthesis / Recycling
Organism: Streptococcus minor DSM 17118
4 reactions.
The model file names no subsystems; reactions are grouped by the subsystem or pathway that their identifiers have in BiGG, VMH, KEGG or MetaCyc, so a group may be only a fragment of its pathway.

- Undecaprenyl phosphate + UDPgalactose → UMP + Undecaprenyl-diphosphate-galactose in the cytosol. Galactosyltransferase LPS O antigen biosynthesis, no gene assigned.
- DTDP-L-rhamnose + Undecaprenyl-diphosphate-galactose → DTDP + H+ + Undecaprenyl-diphosphate-galactose-rhamnose in the cytosol. Rhamnosyl transferase LPS O antigen biosynthesis, no gene assigned.
- GDP-D-mannose + Undecaprenyl-diphosphate-galactose-rhamnose → GDP + H+ + Undecaprenyl-diphosphate-galactose-rhamnose-mannose in the cytosol. Mannosyl transferase LPS O antigen biosynthesis, no gene assigned.
- Undecaprenyl-diphosphate-galactose-rhamnose-mannose + CDP-abequose → CDP + H+ + Undecaprenyl diphosphate galactose-rhamnose-mannose-abequose in the cytosol. Abequosyl transferase LPS O antigen biosynthesis, no gene assigned.